Carbohydrate-active enzymes of one genome, by CAZy family (locus or protein name [GenBank protein]).
Glycoside Hydrolases (GH) in 17 proteins; GlycosylTransferases (GT) in 23 proteins; Carbohydrate Esterases (CE) in 3 proteins; Carbohydrate-Binding Modules (CBM) in 2 proteins

GH3 (1): NBW20_08555 (NagZ) [URR78255.1]
GH23 (2): NBW20_09655 [URR79847.1]; NBW20_05895 [URR77789.1]
GH25 (2): NBW20_15645 [URR80137.1]; NBW20_05875 [URR77785.1]
GH26 (1): NBW20_15365 [URR80089.1]
GH73 (1): NBW20_00175 [URR78787.1]
GH102 (1): NBW20_02960 [URR79285.1]
GH103 (4): NBW20_05870 [URR77784.1]; NBW20_12450 [URR80536.1]; NBW20_02285 [URR79160.1]; NBW20_04130 [URR79496.1]
GH108 (2): NBW20_08665 [URR78276.1]; NBW20_08050 [URR78177.1]
GHnc (3): NBW20_06985 [URR77985.1]; NBW20_11815 [URR80420.1]; NBW20_12445 [URR80535.1]
GT2 (4): NBW20_08295 [URR78207.1]; NBW20_11300 [URR78734.1]; NBW20_12745 [URR80590.1]; NBW20_12610 [URR80564.1]
GT4 (5): NBW20_05605 [URR79751.1]; NBW20_09010 (fragment) [URR78339.1]; NBW20_08060 [URR78179.1]; NBW20_10160 [URR78541.1]; NBW20_10215 [URR79854.1]
GT19 (1): NBW20_07235 (LpxB) [URR78032.1]
GT25 (2): NBW20_11180 [URR78713.1]; NBW20_05150 [URR79669.1]
GT25+GT121 (1): NBW20_09790 [URR79850.1]
GT28 (1): NBW20_05950 (MurG) [URR77799.1]
GT30 (1): NBW20_13100 (WaaA) [URR80651.1]
GT32 (1): NBW20_07405 (fragment) [URR78066.1]
GT51 (3): NBW20_08380 [URR78223.1]; NBW20_04355 (MtgA) [URR79535.1]; NBW20_09950 [URR78503.1]
GT119 (1): NBW20_05945 (FtsW) [URR77798.1]
GTnc (2): NBW20_08065 [URR78180.1]; NBW20_10865 (fragment) [URR78657.1]
CE4 (1): NBW20_11060 (PuuE) [URR78691.1]
CE9 (1): NBW20_13635 (NagA) [URR80746.1]
CE11 (1): NBW20_05985 (LpxC) [URR77805.1]
CBM50 (2): NBW20_10630 [URR78614.1]; NBW20_08510 [URR78246.1]

The entry described above is Brucella abortus 39683.